Phosphatidylethanolamine biosynthesis in Cladophialophora bantiana CBS 173.52

Class: Phospholipid metabolism. Proteins placed by automatic annotation (unreviewed entries).

Sub-pathway: phosphatidylethanolamine from CDP-diacylglycerol
Step 1 of 2: CDP-diacylglycerol--serine O-phosphatidyltransferase (EC 2.7.8.8). Genes: Z519_10527 (A0A0D2FR47)
  a CDP-1,2-diacyl-sn-glycerol + L-serine = a 1,2-diacyl-sn-glycero-3-phospho-L-serine + CMP + H(+) [RHEA:16913]
Step 2 of 2: phosphatidylserine decarboxylase (EC 4.1.1.65). Genes: PSD1 (Z519_09549, A0A0D2HA59), PSD2 (Z519_00185, A0A0D2IP64)
  a 1,2-diacyl-sn-glycero-3-phospho-L-serine + H(+) = a 1,2-diacyl-sn-glycero-3-phosphoethanolamine + CO2 [RHEA:20828]

Not placed at a step:
Other members. Genes: Z519_06185 (A0A0D2HRX5), Z519_03813 (A0A0D2IEL3)
